Biotin metabolism in Eubacterium oxidoreducens DSM 3217
Subsystem of AGORA2 Eubacterium oxidoreducens DSM 3217, a genome-scale metabolic model of Eubacterium oxidoreducens DSM 3217, version 2.01. It holds 3 reactions and 5 genes.

reaction | equation | compartment | EC | gene rule | PMID
adenosylmethionine-8-amino-7-oxononanoate transaminase | 8-Amino-7-oxononanoate + S-Adenosyl-L-methionine <-> S-Adenosyl-4-methylthio-2-oxobutanoate + 7,8-Diaminononanoate | cytosol | 2.6.1.62 | BLS20_RS12415 | -
biotin-carboxyl-carrier-protein:carbon-dioxide ligase (ADP-forming) | Holocarboxylase (biotin covalent bound to Lys residue of apoC) + ATP + Bicarbonate -> ADP + Carboxybiotin-carboxyl-carrier protein + H+ + phosphate | cytosol | - | BLS20_RS07080 and unknown gene and BLS20_RS00435 and BLS20_RS07070 | -
Biotin synthase | S-Adenosyl-L-methionine + Dethiobiotin + Sulfur -> Biotin + 5-Deoxyadenosine + H+ + L-methionine | cytosol | 2.8.1.6 | BLS20_RS08435 | -